TWIK related potassium channel (TREK)

Organism: Drosophila melanogaster
Source: Reactome R-DME-1299503; GO: potassium ion transmembrane transport (GO:0071805)

Inferred computationally, by protein orthology, from the curated human pathway; names of forms and residue numbers follow that pathway's proteins.

Evidence (PubMed): 19840997

Parent pathway: Tandem pore domain potassium channels

Steps:

1. Activation of TWIK-related K+ channel (TREK)
K+ [cytosol] => K+ [extracellular region]
Catalyst: TREK homodimers [plasma membrane], potassium channel activity
Where:
  TREK homodimers = complex of 2 TREK members
  TREK members = any of Homologues of KCNK10, galene(1-426)
  Homologues of KCNK10 = any of KCNK10, KCNK10 (CG42594), sand(1-538), KCNK10 (CG1688), Ork1(1-538), KCNK10 (CG10864), KCNK10 (CG43155), galene(1-538), KCNK10 (CG34396)
Evidence (PubMed): 19840997, 19536465, 20410120, 20133877

Members (9): A0A6H2EDG1, CG10864, CG1688, CG34396, CG42594, CG43155, Ork1, galene, sand